Organism: Streptomyces luteolifulvus. Proteins placed by automatic annotation (unreviewed entries).

Sub-pathway: menaquinol from 1,4-dihydroxy-2-naphthoate
Step 2 of 2: demethylmenaquinone methyltransferase (EC 2.1.1.163). Genes: menG (F7R91_22605, A0A6H9UYD6)
  a 2-demethylmenaquinol + S-adenosyl-L-methionine = a menaquinol + S-adenosyl-L-homocysteine + H(+) [RHEA:42640]

Not placed at a step:
Member: futalosine hydrolase (EC 3.2.2.26). Genes: mqnB (F7R91_13295, A0A6H9V4J2)
  futalosine + H2O = dehypoxanthine futalosine + hypoxanthine [RHEA:25904]
Member: aminodeoxyfutalosine synthase (EC 2.5.1.120). Genes: mqnE (F7R91_22905, A0A6H9UWP8)
  3-[(1-carboxyvinyl)-oxy]benzoate + S-adenosyl-L-methionine + H2O = 6-amino-6-deoxyfutalosine + hydrogencarbonate + L-methionine + H(+) [RHEA:33075]
Member: cyclic dehypoxanthinyl futalosine synthase (EC 1.21.98.1). Genes: mqnC (F7R91_22615, A0A6H9UWK1)
  dehypoxanthine futalosine + S-adenosyl-L-methionine = cyclic dehypoxanthinylfutalosinate + 5'-deoxyadenosine + L-methionine + H(+) [RHEA:33083]
Member: 5,8-dihydroxy-2-naphthoate synthase (EC 4.1.99.29). Genes: mqnD (F7R91_13300, A0A6H9V2Z2)
  cyclic dehypoxanthinylfutalosinate = 1,4-dihydroxy-6-naphthoate + dihydroxyacetone [RHEA:33087]
Member: chorismate dehydratase (EC 4.2.1.151). Genes: mqnA (F7R91_22820, A0A6H9UVM7)
  chorismate = 3-[(1-carboxyvinyl)-oxy]benzoate + H2O [RHEA:40051]

Pathway: menaquinone biosynthesis (quinol/quinone metabolism) in Streptomyces luteolifulvus.
